Pathway: DNA replication - Nocardia asteroides
KEGG pathway nad03030
Organism: Nocardia asteroides (Prokaryotes > Bacteria > Actinomycetota > Nocardia)
The steps and any description are KEGG's general ones. This genome's genes are matched to them by orthology.
Class: Genetic Information Processing > Replication and repair

Genes
dinG_2 (NCTC11293_02670): Probable ATP-dependent helicase dinG homolog [K02342; EC 2.7.7.7]
polC (NCTC11293_02770): DNA polymerase III polC-type [K02342; EC 2.7.7.7]
dnaQ (NCTC11293_03886): DNA polymerase III subunit epsilon [K02342; EC 2.7.7.7]
dnaE_2 (NCTC11293_02856): DNA polymerase III subunit alpha [K02337; EC 2.7.7.7]
dnaX_1 (NCTC11293_01027): DNA polymerase III subunit tau [K02343; EC 2.7.7.7]
dnaX_2 (NCTC11293_01114): DNA polymerase III subunit tau [K02341; EC 2.7.7.7]
NCTC11293_02371: DNA polymerase III, delta subunit [K02340; EC 2.7.7.7]
dnaN_1 (NCTC11293_00764): DNA polymerase III subunit beta [K02338; EC 2.7.7.7]
dnaB (NCTC11293_00633): Replicative DNA helicase [K02314; EC 5.6.2.3]
dnaG (NCTC11293_02458): DNA primase [K02316; EC 2.7.7.101]
ssb_1 (NCTC11293_00630): Helix-destabilizing protein [K03111]
ssb_2 (NCTC11293_04764): Helix-destabilizing protein [K03111]
rnhA (NCTC11293_00704): Ribonuclease HI [K03469; EC 3.1.26.4]
NCTC11293_02599: bifunctional RNase H/acid phosphatase [K22316; EC 3.1.26.4, 3.1.3.73]
rnhB (NCTC11293_05355): Ribonuclease HII [K03470; EC 3.1.26.4]
polA_1 (NCTC11293_02961): DNA polymerase I [K02335; EC 2.7.7.7]
ligA_1 (NCTC11293_04176): DNA ligase [K01972; EC 6.5.1.2]
ligA_2 (NCTC11293_05512): DNA ligase [K01972; EC 6.5.1.2]
